Carbon fixation in photosynthetic organisms - Niabella soli
KEGG pathway nso00710
Organism: Niabella soli (Prokaryotes > Bacteria > Bacteroidota > Niabella)
Derived from the reference map by orthology, which does not show that the pathway is active here.
Class: Metabolism > Energy metabolism

CAM (Crassulacean acid metabolism), dark (module M00168, complete in this genome)
Step 1: Phosphoenolpyruvate + CO2 => Oxaloacetate. Orthophosphate + Oxaloacetate <=> H2O + Phosphoenolpyruvate + CO2 (R00345, EC 4.1.1.31). Catalysed by phosphoenolpyruvate carboxylase: NIASO_12320.
Step 2: Oxaloacetate => (S)-Malate. (S)-Malate + NAD+ <=> Oxaloacetate + NADH + H+ (R00342, EC 1.1.1.37). Catalysed by malate dehydrogenase: NIASO_02730.

Reductive pentose phosphate cycle (Calvin cycle) (module M00165, partly present)
Step 1: CO2 + D-Ribulose 1,5-bisphosphate => 3-Phospho-D-glycerate. Reaction R00024. No gene is listed for this step.
Step 2: 3-Phospho-D-glycerate => 3-Phospho-D-glyceroyl phosphate. ATP + 3-Phospho-D-glycerate <=> ADP + 3-Phospho-D-glyceroyl phosphate (R01512, EC 2.7.2.3). Catalysed by phosphoglycerate kinase: NIASO_10335.
Step 3: 3-Phospho-D-glyceroyl phosphate => D-Glyceraldehyde 3-phosphate. D-Glyceraldehyde 3-phosphate + Orthophosphate + NAD+ <=> 3-Phospho-D-glyceroyl phosphate + NADH + H+ (R01061, EC 1.2.1.12). Catalysed by glyceraldehyde 3-phosphate dehydrogenase (phosphorylating): NIASO_10340.
Step 4: D-Glyceraldehyde 3-phosphate <=> Glycerone phosphate (R01015, EC 5.3.1.1). Catalysed by triosephosphate isomerase (TIM): tpiA (NIASO_06160).
Step 5: D-Glyceraldehyde 3-phosphate + Glycerone phosphate => D-Fructose 1,6-bisphosphate. D-Fructose 1,6-bisphosphate <=> Glycerone phosphate + D-Glyceraldehyde 3-phosphate (R01068, EC 4.1.2.13). Catalysed by fructose-bisphosphate aldolase, class II: NIASO_03185; fructose-bisphosphate aldolase, class I: NIASO_00480.
Step 6: D-Fructose 1,6-bisphosphate => D-Fructose 6-phosphate. Reaction R00762. No gene is listed for this step.
Step 7: D-Fructose 6-phosphate + D-Glyceraldehyde 3-phosphate <=> D-Erythrose 4-phosphate + D-Xylulose 5-phosphate (R01067, EC 2.2.1.1). Catalysed by transketolase: NIASO_12275, NIASO_17675, NIASO_20110, NIASO_20115.
Step 8: D-Erythrose 4-phosphate + Glycerone phosphate => Sedoheptulose 1,7-bisphosphate. Sedoheptulose 1,7-bisphosphate <=> Glycerone phosphate + D-Erythrose 4-phosphate (R01829, EC 4.1.2.13). Catalysed by fructose-bisphosphate aldolase, class II: NIASO_03185; fructose-bisphosphate aldolase, class I: NIASO_00480.
Step 9: From the product of step 7: D-Erythrose 4-phosphate + D-Fructose 6-phosphate => Sedoheptulose 7-phosphate + D-Glyceraldehyde 3-phosphate. Sedoheptulose 7-phosphate + D-Glyceraldehyde 3-phosphate <=> D-Erythrose 4-phosphate + D-Fructose 6-phosphate (R08575, EC 2.2.1.2). Catalysed by transaldolase: NIASO_18230.
Step 10: From the product of step 8: Sedoheptulose 1,7-bisphosphate => Sedoheptulose 7-phosphate. Reaction R01845. No gene is listed for this step.
Step 11: Sedoheptulose 7-phosphate + D-Glyceraldehyde 3-phosphate <=> D-Ribose 5-phosphate + D-Xylulose 5-phosphate (R01641, EC 2.2.1.1). Catalysed by transketolase: NIASO_12275, NIASO_17675, NIASO_20110, NIASO_20115.
Step 12: D-Ribose 5-phosphate <=> D-Ribulose 5-phosphate (R01056, EC 5.3.1.6). Catalysed by ribose 5-phosphate isomerase A: NIASO_12440; ribose 5-phosphate isomerase B: NIASO_17845.
Step 13: From the product of step 11: D-Xylulose 5-phosphate => D-Ribulose 5-phosphate. D-Ribulose 5-phosphate <=> D-Xylulose 5-phosphate (R01529, EC 5.1.3.1). Catalysed by ribulose-phosphate 3-epimerase: NIASO_12125.
Step 14: D-Ribulose 5-phosphate => D-Ribulose 1,5-bisphosphate. Reaction R01523. No gene is listed for this step.

Further reactions
- Oxaloacetate => Phosphoenolpyruvate. ATP + Oxaloacetate <=> ADP + Phosphoenolpyruvate + CO2 (R00341, EC 4.1.1.49). Catalysed by phosphoenolpyruvate carboxykinase (ATP): NIASO_07845.
- (S)-Malate <=> Pyruvate + CO2. (S)-Malate + NADP+ <=> Pyruvate + CO2 + NADPH + H+ (R00216, EC 1.1.1.40). Catalysed by malate dehydrogenase (oxaloacetate-decarboxylating)(NADP+): NIASO_18435.

Modules complete in this genome
- CAM (Crassulacean acid metabolism), dark (M00168)
